A KEGG organism pathway
Organism: Formosa bonchosmolovskayae (Prokaryotes > Bacteria > Bacteroidota > Formosa)
Derived from the reference map by orthology, which does not show that the pathway is active here.
Only part of this genome's gene assignments is listed here.

[Reactions]
  L-Threonine => 2-Oxobutanoate. L-Threonine <=> 2-Oxobutanoate + Ammonia (R00996, EC 4.3.1.19). Catalysed by threonine dehydratase: ilvA (ACKC83_02960).

Name of this pathway: Valine, leucine and isoleucine biosynthesis - Formosa bonchosmolovskayae
KEGG pathway fbh00290
Class: Metabolism > Amino acid metabolism

[Modules complete in this genome]
  Isoleucine biosynthesis, threonine => 2-oxobutanoate => isoleucine (M00570)
